EMBL GEMs Pandoraea thiooxydans ATSB16: Glycine, serine, alanine, and threonine metabolism
Organism: Pandoraea thiooxydans ATSB16
4 reactions and 4 genes.
The model file names no subsystems; reactions are grouped by the subsystem or pathway that their identifiers have in BiGG, VMH, KEGG or MetaCyc, so a group may be only a fragment of its pathway.

reaction | equation | compartment | EC | gene rule | PMID
Glycine C acetyltransferase  irreversible | L-2-Amino-3-oxobutanoate + CoA => Acetyl-CoA + Glycine | cytosol | 2.3.1.37 | WP_083659395.1 | -
HSDx | L-Homoserine + NAD+ <=> L-Aspartate 4-semialdehyde + H+ + NADH | cytosol | 1.1.1.3 | WP_047214086.1 | -
L-allo-Threonine Aldolase | L-Allo-threonine => Acetaldehyde + Glycine | cytosol | 4.1.2.5 | WP_047214452.1 or WP_047214723.1 | -
Threonine aldolase | L-Threonine => Acetaldehyde + Glycine | cytosol | 4.1.2.5 | WP_047214452.1 or WP_047214723.1 | -

Genes: WP_083659395.1, WP_047214086.1, WP_047214452.1, WP_047214723.1